A KEGG organism pathway
Organism: Haemophilus sp. oral taxon 036 (Prokaryotes > Bacteria > other Gammaproteobacteria > Haemophilus)
Projected from a reference pathway through KEGG orthologs, so not all of it need apply to this organism.

Reaction sequence 1
Step 1: Phosphatidate => CDP-diacylglycerol. CTP + Phosphatidate <=> Diphosphate + CDP-diacylglycerol (R01799, EC 2.7.7.41). Catalysed by phosphatidate cytidylyltransferase: C3V42_05795.
Step 2: CDP-diacylglycerol => Phosphatidylserine. CDP-diacylglycerol + L-Serine <=> CMP + Phosphatidylserine (R01800, EC 2.7.8.8). Catalysed by CDP-diacylglycerol---serine O-phosphatidyltransferase: C3V42_02980.
Step 3: Phosphatidylserine => Phosphatidylethanolamine. Phosphatidylserine <=> Phosphatidylethanolamine + CO2 (R02055, EC 4.1.1.65). Catalysed by phosphatidylserine decarboxylase: psd (C3V42_02150).

Further reactions
- 1,2-Diacyl-sn-glycerol => Phosphatidate. ATP + 1,2-Diacyl-sn-glycerol <=> ADP + Phosphatidate (R02240, EC 2.7.1.107). Catalysed by diacylglycerol kinase (ATP): C3V42_01990.
- sn-Glycero-3-phosphocholine => sn-Glycerol 3-phosphate + Choline. sn-Glycero-3-phosphocholine + H2O <=> Choline + sn-Glycerol 3-phosphate (R01030, EC 3.1.4.46). Catalysed by glycerophosphoryl diester phosphodiesterase: C3V42_04550.
- 1-Acyl-sn-glycerol 3-phosphate => Phosphatidate. Phosphatidate + CoA <=> 1-Acyl-sn-glycerol 3-phosphate + Acyl-CoA (R02241, EC 2.3.1.51). Catalysed by 1-acyl-sn-glycerol-3-phosphate acyltransferase: C3V42_05175.
- sn-Glycerol 3-phosphate <=> Glycerone phosphate. sn-Glycerol 3-phosphate + FAD <=> Glycerone phosphate + FADH2 (R00848, EC 1.1.5.3). Catalysed by glycerol-3-phosphate dehydrogenase: C3V42_04565; glycerol-3-phosphate dehydrogenase subunit B: C3V42_04570; glycerol-3-phosphate dehydrogenase subunit C: glpC (C3V42_04575).
- sn-Glycerol 3-phosphate => 1-Acyl-sn-glycerol 3-phosphate. sn-Glycerol 3-phosphate + Acyl-CoA <=> 1-Acyl-sn-glycerol 3-phosphate + CoA (R00851, EC 2.3.1.15). Catalysed by glycerol-3-phosphate O-acyltransferase: C3V42_04155.
- sn-Glycerol 3-phosphate => 1-Acyl-sn-glycerol 3-phosphate. Acyl phosphate + sn-Glycerol 3-phosphate <=> 1-Acyl-sn-glycerol 3-phosphate + Orthophosphate (R12241, EC 2.3.1.275). Catalysed by acyl phosphate:glycerol-3-phosphate acyltransferase: C3V42_03010.
- sn-Glycero-3-phosphoethanolamine => Ethanolamine + sn-Glycerol 3-phosphate. sn-Glycero-3-phosphoethanolamine + H2O <=> Ethanolamine + sn-Glycerol 3-phosphate (R01470, EC 3.1.4.46). Catalysed by glycerophosphoryl diester phosphodiesterase: C3V42_04550.
- CDP-diacylglycerol => Phosphatidylglycerophosphate. CDP-diacylglycerol + sn-Glycerol 3-phosphate <=> CMP + Phosphatidylglycerophosphate (R01801, EC 2.7.8.5). Catalysed by CDP-diacylglycerol---glycerol-3-phosphate 3-phosphatidyltransferase: pgsA (C3V42_02535).
- Phosphatidylglycerophosphate => Phosphatidylglycerol. Phosphatidylglycerophosphate + H2O <=> Phosphatidylglycerol + Orthophosphate (R02029, EC 3.1.3.27). Catalysed by phosphatidylglycerophosphatase A: C3V42_08165; phosphatidylglycerophosphatase B: C3V42_07225.

Other genes on the map
- C3V42_03750: lysophospholipase [K01048; EC 3.1.1.5]

Name of this pathway: Glycerophospholipid metabolism - Haemophilus sp. oral taxon 036
KEGG pathway hay00564
Class: Metabolism > Lipid metabolism

Modules complete in this genome
- Phosphatidylethanolamine (PE) biosynthesis, PA => PS => PE (M00093)
